Vesicle trafficking > post-Golgi trafficking > target membrane fusion
Carpinus fangiana, MapMan bin assignment (PLAZA 5.0)

Identifier: 22.3.5
Parent bin: Vesicle trafficking > post-Golgi trafficking
Child terms with annotated genes: Vesicle trafficking > post-Golgi trafficking > target membrane fusion > membrane fusion complexes (46); Vesicle trafficking > post-Golgi trafficking > target membrane fusion > regulation (8)

Vesicle trafficking > post-Golgi trafficking > target membrane fusion > membrane fusion complexes (46):
Cfa000361 Cfa000726 Cfa001888 Cfa002559 Cfa003501 Cfa004985 Cfa005860 Cfa006678 Cfa007307 Cfa007591 Cfa008037 Cfa008897 Cfa008931 Cfa009994 Cfa010325 Cfa011190 Cfa012354 Cfa012489 Cfa012686 Cfa013129 Cfa013710 Cfa014795 Cfa014886 Cfa015379 Cfa015725
Cfa016043 Cfa016236 Cfa017589 Cfa017699 Cfa019298 Cfa019551 Cfa020047 Cfa020048 Cfa020049 Cfa020270 Cfa020851 Cfa021585 Cfa021933 Cfa022284 Cfa022537 Cfa023806 Cfa024165 Cfa024614 Cfa025192 Cfa025602 Cfa025837

Vesicle trafficking > post-Golgi trafficking > target membrane fusion > regulation (8):
- Cfa000464
- Cfa001240
- Cfa001308
- Cfa017089
- Cfa017193
- Cfa018360
- Cfa024976
- Cfa025190
